Starch biosynthesis

Organism: Humulus lupulus
Source: Plant Reactome R-HLH-1119477; GO: starch biosynthetic process (GO:0019252)

Inferred computationally, by protein orthology, from the curated rice pathway; names of forms and residue numbers follow that pathway's proteins.

Parent pathway: Carbohydrate metabolism; Root gravitropism; Regulatory network of nutrient accumulation

Steps, following the curated links (steps without a link are placed after those that make their inputs):

Step 1. Glucose-6-phosphate isomerase
Fru(6)P -> G6P
Compartment: cytosol
Where:
  Fru(6)P = beta-D-fructofuranose 6-phosphate(2-)
  G6P = alpha-D-glucose 6-phosphate(2-)

Step 2. Phosphoglucomutase
G6P -> G1P
Compartment: cytosol
Catalysed by: HUMLU_hap_007148F_003.g1.t4, phosphoglucomutase activity (EC 5.4.2.2)
Where:
  G1P = alpha-D-glucose 1-phosphate(2-)
Follows, from another pathway: UTP--glucose-1-phosphate uridylyltransferase (in Galactose degradation II)
Next: step 7, step 3
Leads on, in another pathway, to: UTP--glucose-1-phosphate uridylyltransferase (in Galactose degradation II); alpha-D-glucose 6-phosphate <=> fructose-6-phosphate [cytosol] (in Cytosolic glycolysis); UTP--glucose-1-phosphate uridylyltransferase (in Sucrose biosynthesis)

Step 3. Glucose-1-phosphate adenylyltransferase (amyloplast)
G1P + ATP + H+ -> PPi + ADP-alpha-D-glucose
Compartment: amyloplast
Catalysed by: AGPase-amyloplast-located, glucose-1-phosphate adenylyltransferase activity (EC 2.7.7.27)
Where:
  ADP-alpha-D-glucose = ADP alpha-D-glucoside
  AGPase-amyloplast-located = complex of 2 HUMLU_hap_000000F_024.g2.t2, 2 AGPL
  AGPL = any of HUMLU_hap_000246F_013.g5.t2

Step 4. Starch synthase (amyloplast)
ADP-alpha-D-glucose + (1,4-alpha-glycosyl)n -> (1,4-alpha-glycosyl)n + ADP + H+
Compartment: amyloplast
Catalysed by: soluble Starch Synthase (SSs), alpha-1,4-glucan glucosyltransferase (ADP-glucose donor) activity (EC 2.4.1.21)
Where:
  (1,4-alpha-glycosyl)n = (1->4)-alpha-D-glucan
  soluble Starch Synthase (SSs) = any of HUMLU_hap_004749F.g15.t1, Homologues of soluble Starch Synthase (SSII-1), HUMLU_hap_001375F_003.g2.t1, HUMLU_hap_001806F_003.g12.t2, Homologues of soluble Starch Synthase (SSII-3/SSIIa)
  Homologues of soluble Starch Synthase (SSII-1) = any of HUMLU_hap_000049F_005.g7.t2, HUMLU_hap_000049F_005.g8.t1
  Homologues of soluble Starch Synthase (SSII-3/SSIIa) = any of soluble Starch Synthase (SSII-3/SSIIa) (HUMLU_hap_000049F_005.g7.t2), soluble Starch Synthase (SSII-3/SSIIa) (HUMLU_hap_000049F_005.g8.t1)
Next: step 5

Step 5. Amylopectin formation is catalyzed by the starch branching enzyme (SBE), starch de-branching (DBE) enzymes/Isoamylase (ISA), and pullulanase.
(1,4-alpha-glycosyl)n -> amylopectin
Compartment: amyloplast
Catalysed by: SBE and DBE enzymes, 1,4-alpha-glucan branching enzyme activity (EC 2.4.1.18)
Where:
  SBE and DBE enzymes = any of HUMLU_hap_008521F.g9.t3, SBE1 (HUMLU_hap_008521F.g9.t3)

Step 6. Amylose biosynthesis by Granule-Bound Starch Synthase (GBSS)
ADP-alpha-D-glucose + (1,4-alpha-glycosyl)n -> amylose + ADP + H+
Compartment: amyloplast
Catalysed by: Homologues of granule-bound starch synthase 1 (GBSSI, or Waxy), alpha-1,4-glucan glucosyltransferase (ADP-glucose donor) activity (EC 2.4.1.21)
Where:
  Homologues of granule-bound starch synthase 1 (GBSSI, or Waxy) = any of granule-bound starch synthase 1 (GBSSI, or Waxy) (HUMLU_hap_001211F_006.g15.t5), granule-bound starch synthase 1 (GBSSI, or Waxy) (HUMLU_hap_003669F_004.g2.t1)

Step 7. ADP-glucose pyrophosphorylase (AGPase)
G1P + H+ + ATP -> ADP-D-glucose + PPi
Compartment: cytosol
Catalysed by: AGPase-cytosolic, glucose-1-phosphate adenylyltransferase activity (EC 2.7.7.27)
Where:
  ADP-D-glucose = ADP alpha-D-glucoside
  AGPase-cytosolic = complex of 2 Ghost homologue of AGPL2, 2 HUMLU_hap_000000F_024.g2.t2

Participating genes (11): HUMLU_hap_000000F_024.g2.t2, HUMLU_hap_000049F_005.g7.t2, HUMLU_hap_000049F_005.g8.t1, HUMLU_hap_000246F_013.g5.t2, HUMLU_hap_001211F_006.g15.t5, HUMLU_hap_001375F_003.g2.t1, HUMLU_hap_001806F_003.g12.t2, HUMLU_hap_003669F_004.g2.t1, HUMLU_hap_004749F.g15.t1, HUMLU_hap_007148F_003.g1.t4, HUMLU_hap_008521F.g9.t3